RNA biosynthesis > transcriptional regulation > Homeobox  transcription factor superfamily > transcription factor (HD-ZIP III)
Arabidopsis thaliana, MapMan bin assignment (PLAZA 5.0)

Identifier: 15.5.3.2
Parent bin: RNA biosynthesis > transcriptional regulation > Homeobox  transcription factor superfamily

Genes assigned to this bin (5):
ATHB-15, HB-8, PHB, PHV, REV
